# Streptococcus oralis SF100

Carbohydrate-active enzymes of this genome, by CAZy family (locus or protein name [GenBank protein]).
Taxonomy ID: 1303
Lineage: cellular organisms; Bacteria; Bacillati; Bacillota; Bacilli; Lactobacillales; Streptococcaceae; Streptococcus
Glycoside Hydrolases (GH) in 34 proteins; GlycosylTransferases (GT) in 25 proteins; Carbohydrate Esterases (CE) in 3 proteins; Carbohydrate-Binding Modules (CBM) in 15 proteins

GH1
  JDY60_03930 (LacG) [QQL01166.1]
  JDY60_09215 [QQL00382.1]
  JDY60_05350 [QQK99682.1]
GH2+CBM71+CBM71
  JDY60_01975 [QQL00797.1]
  JDY60_05175 [QQK99647.1]
GH8
  JDY60_01745 [QQL00752.1]
GH13
  JDY60_02195 [QQL00841.1]
  JDY60_00800 (GtfA) [QQL00576.1]
  JDY60_00260 [QQL00492.1]
GH20
  JDY60_08515 [QQL00244.1]
GH20+GH20
  JDY60_07840 [QQL00126.1]
GH23
  JDY60_03770 [QQL01138.1]
GH25
  JDY60_04055 [QQL01191.1]
GH29
  JDY60_08485 [QQL01374.1]
  JDY60_00265 [QQL00493.1]
GH32
  JDY60_06080 [QQK99818.1]
GH35
  JDY60_07830 [QQL00124.1]
GH36
  JDY60_00780 [QQL00572.1]
GH38
  JDY60_08505 [QQL00242.1]
GH70
  JDY60_05145 [QQK99641.1]
GH73
  JDY60_04520 [QQL01282.1]
GH77
  JDY60_07550 (MalQ) [QQL00071.1]
GH92
  JDY60_08490 [QQL00240.1]
GH95
  JDY60_00310 [QQL00502.1]
GH101+CBM32
  JDY60_06605 [QQK99919.1]
GH125
  JDY60_08500 [QQL01375.1]
GT1
  JDY60_08905 [QQL00321.1]
GT2
  JDY60_06655 [QQK99929.1]
  JDY60_01545 [QQL00714.1]
  JDY60_02300 [QQL00862.1]
  JDY60_08580 [QQL00257.1]
  JDY60_01740 [QQL00751.1]
GT4
  JDY60_04275 [QQL01233.1]
  JDY60_06675 [QQK99933.1]
  JDY60_04280 [QQL01234.1]
  JDY60_06265 (GtfA) [QQK99852.1]
  JDY60_06670 [QQK99932.1]
GT5
  JDY60_03225 (GlgA) [QQL01039.1]
GT8
  JDY60_06295 [QQK99858.1]
  JDY60_06260 (GtfB) [QQK99851.1]
  JDY60_06300 [QQK99859.1]
GT28
  JDY60_05475 [QQK99707.1]
GT35
  JDY60_07545 (GlgP) [QQL00070.1]
GT51
  JDY60_07520 [QQL00065.1]
  JDY60_06595 [QQK99917.1]
  JDY60_07195 [QQL00020.1]
GT113
  JDY60_06635 [QQK99925.1]
GT119
  JDY60_04320 [QQL01242.1]
  JDY60_05160 [QQK99644.1]
GT121
  JDY60_00805 [QQL01335.1]
GT125
  JDY60_06650 [QQK99928.1]
CE4
  JDY60_05125 [QQK99637.1]
CE7
  JDY60_01320 [QQL00670.1]
CE9
  JDY60_07310 (NagA) [QQL00040.1]
CBM32+GH20+CBM32+GH84+CBM32+CBM32
  JDY60_06600 [QQK99918.1]
CBM32+GH85
  JDY60_00400 [QQL00520.1]
CBM34+GH13
  JDY60_03535 [QQL01097.1]
CBM40+GH33
  JDY60_01325 [QQL00671.1]
CBM41+CBM41+CBM48+GH13
  JDY60_09275 [QQL00394.1]
CBM41+CBM48+GH13
  JDY60_03200 (PulA) [QQL01034.1]
CBM48+GH13
  JDY60_03210 (GlgB) [QQL01036.1]
CBM50
  JDY60_07345 [QQL00047.1]
  JDY60_08605 [QQL00262.1]
  JDY60_05770 [QQK99764.1]